N(7)-methylguanine-tRNA biosynthesis in Arabis nemorensis

Class: tRNA modification. Proteins placed by automatic annotation (unreviewed entries).

Member: tRNA (guanine(46)-N(7))-methyltransferase (EC 2.1.1.33). Genes: ANE_LOCUS27709 (A0A565CU92)
  guanosine(46) in tRNA + S-adenosyl-L-methionine = N(7)-methylguanosine(46) in tRNA + S-adenosyl-L-homocysteine [RHEA:42708]
Other members. Genes: ANE_LOCUS241 (A0A565AK81)
